Pathway: Arginine biosynthesis - Nocardiopsis akebiae
KEGG pathway nake00220
Organism: Nocardiopsis akebiae (Prokaryotes > Bacteria > Actinomycetota > Nocardiopsis)
The steps and any description are KEGG's general ones. This genome's genes are matched to them by orthology.
Class: Metabolism > Amino acid metabolism

Ornithine biosynthesis, glutamate => ornithine (module M00028, complete in this genome):
1) L-Glutamate => N-Acetyl-L-glutamate. Acetyl-CoA + L-Glutamate <=> CoA + N-Acetyl-L-glutamate (R00259, EC 2.3.1.1). Catalysed by amino-acid N-acetyltransferase: KGD83_26850; glutamate N-acetyltransferase / amino-acid N-acetyltransferase: argJ (KGD83_04195), KGD83_10280; N-acetylglutamate synthase: KGD83_08555.
2) N-Acetyl-L-glutamate => N-Acetyl-L-glutamate 5-phosphate. ATP + N-Acetyl-L-glutamate <=> ADP + N-Acetyl-L-glutamate 5-phosphate (R02649, EC 2.7.2.8). Catalysed by acetylglutamate kinase: argB (KGD83_10285).
3) N-Acetyl-L-glutamate 5-phosphate => N-Acetyl-L-glutamate 5-semialdehyde. N-Acetyl-L-glutamate 5-semialdehyde + Orthophosphate + NADP+ <=> N-Acetyl-L-glutamate 5-phosphate + NADPH + H+ (R03443, EC 1.2.1.38). Catalysed by N-acetyl-gamma-glutamyl-phosphate reductase: KGD83_10275.
4) N-Acetyl-L-glutamate 5-semialdehyde => N-Acetylornithine. N-Acetylornithine + 2-Oxoglutarate <=> N-Acetyl-L-glutamate 5-semialdehyde + L-Glutamate (R02283, EC 2.6.1.11). Catalysed by acetylornithine/N-succinyldiaminopimelate aminotransferase: KGD83_10290.
5) N-Acetylornithine => L-Ornithine. N-Acetylornithine + H2O <=> Acetate + L-Ornithine (R00669, EC 3.5.1.16). Catalysed by acetylornithine deacetylase: KGD83_12395. Alternatively: N-Acetylornithine + L-Glutamate <=> L-Ornithine + N-Acetyl-L-glutamate (R02282, EC 2.3.1.35). Catalysed by glutamate N-acetyltransferase / amino-acid N-acetyltransferase: argJ, KGD83_10280.

Ornithine-ammonia cycle (module M00978, complete in this genome):
1) Ammonia => L-Glutamine. ATP + L-Glutamate + Ammonia <=> ADP + Orthophosphate + L-Glutamine (R00253, EC 6.3.1.2). Catalysed by glutamine synthetase: glnA (KGD83_20945), KGD83_20995.
2) L-Glutamine => Carbamoyl phosphate. 2 ATP + L-Glutamine + HCO3- + H2O <=> 2 ADP + Orthophosphate + L-Glutamate + Carbamoyl phosphate (R00575, EC 6.3.5.5). Catalysed by carbamoyl-phosphate synthase large subunit: KGD83_08655, carB (KGD83_10105); carbamoyl-phosphate synthase small subunit: carA (KGD83_10100).
3) Carbamoyl phosphate => L-Citrulline. Carbamoyl phosphate + L-Ornithine <=> Orthophosphate + L-Citrulline (R01398, EC 2.1.3.3). Catalysed by ornithine carbamoyltransferase: argF (KGD83_10295).
4) L-Citrulline => N-(L-Arginino)succinate. ATP + L-Citrulline + L-Aspartate <=> AMP + Diphosphate + N-(L-Arginino)succinate (R01954, EC 6.3.4.5). Catalysed by argininosuccinate synthase: argG (KGD83_07735).
5) N-(L-Arginino)succinate => L-Arginine. N-(L-Arginino)succinate <=> Fumarate + L-Arginine (R01086, EC 4.3.2.1). Catalysed by argininosuccinate lyase: argH (KGD83_10305).
6) L-Arginine => CO2 + Ammonia. L-Arginine + 2 H2O <=> L-Ornithine + CO2 + 2 Ammonia (R13308, EC 3.5.3.27). Catalysed by arginine dihydrolase: KGD83_14335.

Further reactions:
  N-Acetyl-L-citrulline => L-Citrulline. N-Acetyl-L-citrulline + H2O <=> Acetate + L-Citrulline (R09107, EC 3.5.1.16). Catalysed by acetylornithine deacetylase: KGD83_12395.
  L-Glutamate <=> Ammonia. L-Glutamate + NAD+ + H2O <=> 2-Oxoglutarate + Ammonia + NADH + H+ (R00243, EC 1.4.1.2). Catalysed by glutamate dehydrogenase: KGD83_06590.
  L-Glutamate <=> Ammonia. L-Glutamate + NADP+ + H2O <=> 2-Oxoglutarate + Ammonia + NADPH + H+ (R00248, EC 1.4.1.4). Catalysed by glutamate dehydrogenase (NADP+): gdhA (KGD83_15340).
  L-Glutamine => Ammonia. L-Glutamine + H2O <=> L-Glutamate + Ammonia (R00256, EC 3.5.1.2, 6.3.5.5). Catalysed by glutaminase: KGD83_02925; carbamoyl-phosphate synthase large subunit: KGD83_08655, carB; carbamoyl-phosphate synthase small subunit: carA; phosphoribosylformylglycinamidine synthase subunit PurQ / glutaminase: purQ (KGD83_27975).
  2-Oxoglutarate => L-Glutamate. L-Aspartate + 2-Oxoglutarate <=> Oxaloacetate + L-Glutamate (R00355, EC 2.6.1.1). Catalysed by aspartate aminotransferase: KGD83_22705, KGD83_26205.

Modules complete in this genome:
  Ornithine biosynthesis, glutamate => ornithine (M00028)
  Arginine biosynthesis, ornithine => arginine (M00844)
  Ornithine-ammonia cycle (M00978)
